Organism: Picathartes gymnocephalus. Proteins placed by automatic annotation (unreviewed entries).

Member: hyaluronan synthase (EC 2.4.1.212). Genes: Has2 (PICGYM_R12241, A0A851B011)
  N-acetyl-beta-D-glucosaminyl-(1->4)-[hyaluronan](n) + UDP-alpha-D-glucuronate = [hyaluronan](n+1) + UDP + H(+) [RHEA:12528]
  [hyaluronan](n) + UDP-N-acetyl-alpha-D-glucosamine = N-acetyl-beta-D-glucosaminyl-(1->4)-[hyaluronan](n) + UDP + H(+) [RHEA:20465]

Pathway: hyaluronan biosynthesis (glycan biosynthesis) in Picathartes gymnocephalus.
